One subsystem of AGORA2 Klebsiella sp OBRC7, a genome-scale metabolic model of Klebsiella sp OBRC7, version 2.01: 9 reactions and 4 genes.
Reactions are grouped by the subsystem they have in other AGORA2 strains.

reaction | equation | compartment | EC | gene rule | PMID
5-aminosalicylic acid acetylation | 5-Aminosalicylic Acid (Mesalamine) + Acetyl-CoA -> N-Acetyl-5-Aminosalicylic Acid + CoA | cytoplasm | - | 936565.3.1241_48.peg | -
Glycerone Phosphate Phosphohydrolase (Fostamatinib), periplasmatic | O2 [periplasm] + R788 (Fostamatinib) [periplasm] -> CO2 [periplasm] + H+ [cytoplasm] + phosphate [cytoplasm] + R406 [periplasm] | several | - | - | -
Chloramphenicol Microbiota nitroreduction, periplasmatic | Chloramphenicol [periplasm] + H+ [cytoplasm] + NADPH [cytoplasm] <-> H2O [cytoplasm] + NADP+ [cytoplasm] + Nitrosochloramphenicol [periplasm] | several | - | - | -
Clonazepam Microbiota nitroreduction, periplasmatic | Clonazepam [periplasm] + 3 H+ [cytoplasm] + 3 NADPH [cytoplasm] <-> 7-Aminoclonazepam [periplasm] + 2 H2O [cytoplasm] + 3 NADP+ [cytoplasm] | several | - | - | -
Cytosine Deaminase (5-Fluorocytosine) | 5-Fluorocytosine + H2O + H+ -> 5-Fluorouracil + Ammonium | cytoplasm | - | 936565.3.1397.peg or 936565.3.2884.peg or 936565.3.5765.peg | -
H+/K+ Gastric/Non-Gastric P-ATPase And ABC ATPase, periplasmatic | ATP [cytoplasm] + H2O [cytoplasm] + potassium [periplasm] -> ADP [cytoplasm] + H+ [periplasm] + potassium [cytoplasm] + phosphate [cytoplasm] | several | 3.6.3.10, 3.6.3.12 | - | -
5-aminosalicylic acid acetylation | Acetyl-CoA + Isoniazid <-> N-Acetylisoniazid + CoA | cytoplasm | - | 936565.3.1241_48.peg | -
Nitrazepam Microbiota nitroreduction, periplasmatic | 3 H+ [periplasm] + 3 NADPH [cytoplasm] + Nitrazepam, Benzalin, Neozepam [periplasm] <-> 7-Amino Nitrozepam [periplasm] + 2 H2O [periplasm] + 3 NADP+ [cytoplasm] | several | - | - | -
NAD(P) transhydrogenase, periplasmatic | 2 H+ [periplasm] + NADH [cytoplasm] + NADP+ [cytoplasm] -> 2 H+ [cytoplasm] + NAD+ [cytoplasm] + NADPH [cytoplasm] | several | 1.6.1.1 | - | -

Genes: 936565.3.1241_48.peg, 936565.3.1397.peg, 936565.3.2884.peg, 936565.3.5765.peg

Subsystem: Drug metabolism